L-fucose degradation in Gracilibacillus dipsosauri

Class: Carbohydrate degradation. Proteins placed by automatic annotation (unreviewed entries).

Sub-pathway: L-lactaldehyde and glycerone phosphate from L-fucose
Step 1 of 3: L-fucose isomerase (EC 5.3.1.25). Genes: fucI (DLJ74_16775, A0A317KV96), fucI (DLJ74_00050, A0A317L314)
  L-fucose = L-fuculose [RHEA:17233]
